Nicotinate and nicotinamide metabolism - Nocardia arthritidis
KEGG pathway nah00760
Organism: Nocardia arthritidis (Prokaryotes > Bacteria > Actinomycetota > Nocardia)
Derived from the reference map by orthology, which does not show that the pathway is active here.
Only part of this genome's gene assignments is listed here.
Class: Metabolism > Metabolism of cofactors and vitamins

NAD biosynthesis, aspartate => quinolinate => NAD (module M00115, complete in this genome):
(1) L-Aspartate => Iminoaspartate. L-Aspartate + Oxygen <=> Iminoaspartate + Hydrogen peroxide (R00481, EC 1.4.3.16). Catalysed by L-aspartate oxidase: F5544_15775.
(2) Iminoaspartate => Quinolinate. Quinolinate + 2 H2O + Orthophosphate <=> Iminoaspartate + Glycerone phosphate (R04292, EC 2.5.1.72). Catalysed by quinolinate synthase: nadA (F5544_15770).
(3) Quinolinate => Nicotinate D-ribonucleotide. Nicotinate D-ribonucleotide + Diphosphate + CO2 <=> Quinolinate + 5-Phospho-alpha-D-ribose 1-diphosphate (R03348, EC 2.4.2.19). Catalysed by nicotinate-nucleotide pyrophosphorylase (carboxylating): F5544_15780.
(4) Nicotinate D-ribonucleotide <=> Deamino-NAD+. ATP + Nicotinate D-ribonucleotide <=> Diphosphate + Deamino-NAD+ (R03005, EC 2.7.7.18). Catalysed by nicotinate-nucleotide adenylyltransferase: F5544_11820.
(5) Deamino-NAD+ => NAD+. ATP + Deamino-NAD+ + Ammonia <=> AMP + Diphosphate + NAD+ (R00189, EC 6.3.1.5). Catalysed by NAD+ synthase: nadE (F5544_35010). Alternatively: ATP + Deamino-NAD+ + L-Glutamine + H2O <=> AMP + Diphosphate + NAD+ + L-Glutamate (R00257, EC 6.3.5.1). Catalysed by NAD+ synthase (glutamine-hydrolysing): F5544_42040.

Further reactions:
Succinate semialdehyde => Succinate. Succinate semialdehyde + NAD+ + H2O <=> Succinate + NADH + H+ (R00713, EC 1.2.1.16, 1.2.1.24). Catalysed by succinate-semialdehyde dehydrogenase / glutarate-semialdehyde dehydrogenase: F5544_04785, F5544_17705, F5544_27045, F5544_40235; succinate-semialdehyde dehydrogenase: F5544_26980.
Succinate semialdehyde => Succinate. Succinate semialdehyde + NADP+ + H2O <=> Succinate + NADPH + H+ (R00714, EC 1.2.1.16, 1.2.1.79). Catalysed by succinate-semialdehyde dehydrogenase / glutarate-semialdehyde dehydrogenase: F5544_04785, F5544_17705, F5544_27045, F5544_40235; succinate-semialdehyde dehydrogenase: F5544_26980.
Nicotinate D-ribonucleotide <=> Nicotinate. Nicotinate D-ribonucleotide + Diphosphate + ADP + Orthophosphate <=> Nicotinate + 5-Phospho-alpha-D-ribose 1-diphosphate + ATP + H2O + H+ (R01724, EC 6.3.4.21). Catalysed by nicotinate phosphoribosyltransferase: F5544_07705.
Nicotinate D-ribonucleotide => Nicotinate D-ribonucleoside. Nicotinate D-ribonucleotide + H2O <=> Nicotinate D-ribonucleoside + Orthophosphate (R03346, EC 3.1.3.5). Catalysed by 5'-nucleotidase: F5544_20335; 5'-nucleotidase: F5544_42535.
Nicotinate D-ribonucleoside <=> Nicotinate. Nicotinate D-ribonucleoside + Orthophosphate <=> Nicotinate + alpha-D-Ribose 1-phosphate + H+ (R02295, EC 2.4.2.1). Catalysed by purine-nucleoside phosphorylase: F5544_06520.
Deamino-NAD+ => Nicotinate D-ribonucleotide. Deamino-NAD+ + H2O <=> AMP + Nicotinate D-ribonucleotide (R03004, EC 3.6.1.22, 3.6.1.9). Catalysed by NAD+ diphosphatase: nudC (F5544_36560); nucleoside triphosphate diphosphatase: F5544_39435.
Nicotinamide => Nicotinate. Nicotinamide + H2O <=> Nicotinate + Ammonia (R01268, EC 3.5.1.19). Catalysed by nicotinamidase/pyrazinamidase: F5544_07700.
NAD+ => Nicotinamide D-ribonucleotide. NAD+ + H2O <=> AMP + Nicotinamide D-ribonucleotide (R00103, EC 3.6.1.22, 3.6.1.9). Catalysed by NAD+ diphosphatase: nudC; nucleoside triphosphate diphosphatase: F5544_39435.
Nicotinamide D-ribonucleotide <=> NAD+. ATP + Nicotinamide D-ribonucleotide <=> Diphosphate + NAD+ (R00137, EC 2.7.7.18). Catalysed by nicotinate-nucleotide adenylyltransferase: F5544_11820.
NAD+ => NADP+. ATP + NAD+ <=> ADP + NADP+ (R00104, EC 2.7.1.23). Catalysed by NAD+ kinase: F5544_17080.
NAD+ => Nicotinamide. NAD+ + Histone N6-acetyl-L-lysine + H2O <=> Nicotinamide + Histone-L-lysine + O-Acetyl-ADP-ribose + H+ (R10633, EC 2.3.1.286). Catalysed by NAD-dependent protein deacetylase/lipoamidase: F5544_35815.
NAD+ => Nicotinamide. NAD+ + Protein N6-acetyl-L-lysine + H2O <=> Nicotinamide + Protein lysine + O-Acetyl-ADP-ribose + H+ (R10634, EC 2.3.1.286). Catalysed by NAD-dependent protein deacetylase/lipoamidase: F5544_35815.
NAD+ <=> NADP+. NADPH + NAD+ + H+ <=> NADP+ + NADH + H+ (R13176, EC 7.1.1.1). Catalysed by proton-translocating NAD(P)+ transhydrogenase subunit alpha: F5544_06995, F5544_07000, F5544_39185; proton-translocating NAD(P)+ transhydrogenase subunit beta: F5544_07005.
Nicotinamide D-ribonucleotide => Nicotinate D-ribonucleotide. Nicotinamide D-ribonucleotide + H2O <=> Nicotinate D-ribonucleotide + Ammonia (R02322, EC 3.5.1.42). Catalysed by nicotinamide-nucleotide amidase: F5544_31570.
Nicotinamide D-ribonucleotide => Nicotinamide-beta-riboside. Nicotinamide D-ribonucleotide + H2O <=> Nicotinamide-beta-riboside + Orthophosphate (R02323, EC 3.1.3.5). Catalysed by 5'-nucleotidase: F5544_20335; 5'-nucleotidase: F5544_42535.
Nicotinamide-beta-riboside <=> Nicotinamide. Nicotinamide-beta-riboside + Orthophosphate <=> Nicotinamide + alpha-D-Ribose 1-phosphate (R02294, EC 2.4.2.1). Catalysed by purine-nucleoside phosphorylase: F5544_06520.

Modules complete in this genome:
NAD biosynthesis, aspartate => quinolinate => NAD (M00115)
